Isoleucine, leucine, valine biosynthesis in Ferrigenium kumadai An22

Genome GCF_018324385.1 (Betaproteobacteria); 10 of 11 orthologous groups present.

- IlvA, Threonine deaminase (COG1171; EC 4.3.1.19): FGKAn22_RS11490 (WP_212785770.1, 505 aa)
- IlvB, Acetolactate synthase large subunit (COG0028; EC 2.2.1.6): FGKAn22_RS08745 (WP_212787195.1, 569 aa), FGKAn22_RS11845 (WP_212785837.1, 622 aa)
- IlvH, Acetolactate synthase small subunit (COG0440; EC 2.2.1.6): FGKAn22_RS08740 (WP_212785269.1, 163 aa)
- IlvC, Ketol-acid reductoisomerase (COG0059; EC 1.1.1.86): FGKAn22_RS08735 (WP_212785268.1, 338 aa)
- IlvD, Dihydroxyacid dehydratase (COG0129; EC 4.2.1.9): FGKAn22_RS11050 (WP_212785688.1, 615 aa)
- LeuA, Isopropylmalate synthase (COG0119; EC 2.3.3.13): FGKAn22_RS05330 (WP_212786930.1, 381 aa), FGKAn22_RS08720 (WP_212785265.1, 511 aa)
- LeuC, 3-isopropylmalate dehydratase large subunit (COG0065; EC 4.2.1.33): FGKAn22_RS04230 (WP_212786734.1, 467 aa)
- LeuD, 3-isopropylmalate dehydratase small subunit (COG0066; EC 4.2.1.33): FGKAn22_RS04240 (WP_212786736.1, 212 aa)
- IlvE, Branched-chain amino acid aminotransferase (COG0115; EC 2.6.1.42): FGKAn22_RS04365 (WP_212786761.1, 306 aa), FGKAn22_RS06585 (WP_212784834.1, 269 aa), FGKAn22_RS10050 (WP_212785509.1, 284 aa)
- AspB, Alanine aminotransferase (COG0436; EC 2.6.1.2): FGKAn22_RS03040 (WP_212786513.1, 409 aa), FGKAn22_RS05915 (WP_212787040.1, 397 aa), FGKAn22_RS07700 (WP_212785071.1, 397 aa)
Not found in this genome: TyrB (COG1448)
